L-histidine biosynthesis in Dacryopinax primogenitus

Class: Amino-acid biosynthesis. Proteins placed by automatic annotation (unreviewed entries).

Sub-pathway: L-histidine from 5-phospho-alpha-D-ribose 1-diphosphate
Step 1 of 9: ATP phosphoribosyltransferase (EC 2.4.2.17). Genes: DACRYDRAFT_78127 (M5G4S8)
  1-(5-phospho-beta-D-ribosyl)-ATP + diphosphate = 5-phospho-alpha-D-ribose 1-diphosphate + ATP [RHEA:18473]
Step 3 of 9: phosphoribosyl-AMP cyclohydrolase (EC 3.5.4.19); phosphoribosyl-ATP diphosphatase (EC 3.6.1.31); histidinol dehydrogenase (EC 1.1.1.23). Genes: DACRYDRAFT_19371 (M5GAW7)
  1-(5-phospho-beta-D-ribosyl)-5'-AMP + H2O = 1-(5-phospho-beta-D-ribosyl)-5-[(5-phospho-beta-D-ribosylamino)methylideneamino]imidazole-4-carboxamide [RHEA:20049]
  1-(5-phospho-beta-D-ribosyl)-ATP + H2O = 1-(5-phospho-beta-D-ribosyl)-5'-AMP + diphosphate + H(+) [RHEA:22828]
  L-histidinol + 2 NAD(+) + H2O = L-histidine + 2 NADH + 3 H(+) [RHEA:20641]
Step 4 of 9: 1-(5-phosphoribosyl)-5-[(5-phosphoribosylamino)methylideneamino]imidazole-4-carboxamide isomerase (EC 5.3.1.16). Genes: DACRYDRAFT_44515 (M5GH36)
  1-(5-phospho-beta-D-ribosyl)-5-[(5-phospho-beta-D-ribosylamino)methylideneamino]imidazole-4-carboxamide = 5-[(5-phospho-1-deoxy-D-ribulos-1-ylimino)methylamino]-1-(5-phospho-beta-D-ribosyl)imidazole-4-carboxamide [RHEA:15469]
Step 5 of 9: imidazole glycerol-phosphate synthase (EC 4.3.2.10); glutaminase (EC 3.5.1.2). Genes: DACRYDRAFT_22351 (M5G7P8)
  5-[(5-phospho-1-deoxy-D-ribulos-1-ylimino)methylamino]-1-(5-phospho-beta-D-ribosyl)imidazole-4-carboxamide + L-glutamine = D-erythro-1-(imidazol-4-yl)glycerol 3-phosphate + 5-amino-1-(5-phospho-beta-D-ribosyl)imidazole-4-carboxamide + L-glutamate + H(+) [RHEA:24793]
  L-glutamine + H2O = L-glutamate + NH4(+) [RHEA:15889]
Step 6 of 9: imidazoleglycerol-phosphate dehydratase (EC 4.2.1.19). Genes: DACRYDRAFT_19877 (M5GAG3)
  D-erythro-1-(imidazol-4-yl)glycerol 3-phosphate = 3-(imidazol-4-yl)-2-oxopropyl phosphate + H2O [RHEA:11040]
Step 8 of 9: histidinol-phosphatase (EC 3.1.3.15). Genes: DACRYDRAFT_52791 (M5FYM5)
  L-histidinol phosphate + H2O = L-histidinol + phosphate [RHEA:14465]
